EMBL GEMs Rhodococcus zopfii NBRC 100606 JCM 9919: Reactions with no subsystem
Organism: Rhodococcus zopfii NBRC 100606 JCM 9919
23 reactions and 17 genes.

1. Alcohol dehydrogenase (propanol) (ALCD3), EC 1.1.1.202
   Nicotinamide adenine dinucleotide + 1-Propanol <-> H+ + Nicotinamide adenine dinucleotide - reduced + Propanal  (cytosol)
   Genes: WP_072814021.1 or WP_072814085.1

2. 4 carboxymuconolactone decarboxylase (CMLDC), EC 4.1.1.44
   4-Carboxymuconolactone -> CO2 + H+ + 5-Oxo-4,5-dihydrofuran-2-acetate  (cytosol)
   Genes: WP_072815387.1

3. Cysteine transaminase irreversible (CYSTAi), EC 2.6.1.3
   L-Glutamate + Mercaptopyruvate -> 2-Oxoglutarate + L-Cysteine  (cytosol)
   Genes: WP_072808817.1

4. Cysteine lyase (nadph) (CYSLY3)
   L-Cysteine + H+ + Nicotinamide adenine dinucleotide phosphate - reduced -> L-Alanine + Hydrogen sulfide + Nicotinamide adenine dinucleotide phosphate  (cytosol)
   Genes: WP_072812119.1

5. Biomass reaction (Growth)
   0.000215957 10-Formyltetrahydrofolate + 0.497466 L-Alanine + 0.000215957 S-Adenosyl-L-methionine + 0.286451 L-Arginine + 0.233442 L-Asparagine + 0.233442 L-Aspartate + 52.4155 ATP + 0.00504062 Calcium + 0.00504062 Chloride + 0.000557809 Coenzyme A + 9.68419e-05 Co2+ + 0.129292 CTP + 0.000686609 Cu2+ + 0.0886878 L-Cysteine + 0.0253397 DATP + 0.0261638 DCTP + 0.0261638 DGTP + 0.0253397 DTTP + 0.000215957 Flavin adenine dinucleotide oxidized + 0.00650293 Fe2+ + 0.00756142 Fe3+ + 0.254849 L-Glutamine + 0.254849 L-Glutamate + 0.59329 Glycine + 0.208303 GTP + 47.0666 H2O + 0.0917461 L-Histidine + 0.281354 L-Isoleucine + 0.189029 Potassium + 0.436303 L-Leucine + 0.332324 L-Lysine + 0.148832 L-Methionine + 0.00840103 Magnesium + 0.000215957 5,10-Methylenetetrahydrofolate + 0.000669178 Mn2+ + 9.68419e-05 Menaquinol 8 + 0.00177318 Nicotinamide adenine dinucleotide + 0.000432883 Nicotinamide adenine dinucleotide phosphate + 0.179414 L-Phenylalanine + 0.214074 L-Proline + 0.000215957 Pyridoxal 5'-phosphate + 0.000215957 Riboflavin + 0.208977 L-Serine + 0.004201 Sulfate + 0.000215957 5,6,7,8-Tetrahydrofolate + 0.000215957 Thiamine diphosphate + 0.245675 L-Threonine + 0.0550478 L-Tryptophan + 0.133541 L-Tyrosine + 0.0968419 Undecaprenyl-diphospho-N-acetylmuramoyl-(N-acetylglucosamine)-L-ala-D-glu-meso-2,6-diaminopimeloyl-D-ala-D-ala + 0.139553 UTP + 0.409798 L-Valine + 0.000330231 Zinc -> 52.2462 ADP + 52.2462 H+ + 52.242 Phosphate + 0.749462 Diphosphate  (cytosol)

6. ECHH 0 (ECHH_0)
   H2 + 2 Ferredoxin (oxidized) 2[4Fe-4S] <-> 2 H+ + 2 Ferredoxin (reduced) 2[4Fe-4S]  (cytosol)

7. 3 hydroxyacyl CoA dehydratase  3 hydroxydodecanoyl CoA (ECOAH5_2)
   (S)-3-Hydroxydodecanoyl-CoA <-> H2O + Trans Dodec 2 enoyl CoA  (cytosol)
   Genes: WP_072811415.1 or WP_072814176.1

8. Glutathione peroxidase (GTHPe_1)
   Oxidized glutathione + 2 H2O <-> 2 Reduced glutathione + Hydrogen peroxide  (extracellular space)
   Genes: WP_072808217.1

9. Carboxylic acid dissociation (H2CO3D2)
   H+ + Bicarbonate <-> Carbonic acid  (cytosol)

10. 3 hydroxyacyl CoA dehydrogenase  acetoacetyl CoA (HACD1_2)
   Acetoacetyl-CoA + H+ + Nicotinamide adenine dinucleotide - reduced <-> Nicotinamide adenine dinucleotide + S 3 Hydroxybutyryl CoA  (cytosol)
   Genes: WP_072814106.1

11. 3 hydroxyacyl CoA dehydratase  3 hydroxybutanoyl CoA (ECOAH1_2)
   S 3 Hydroxybutyryl CoA <-> Crotonoyl-CoA + H2O  (cytosol)
   Genes: WP_072811415.1 or WP_072814176.1

12. 2-hydroxyhepta-2,4-diene-1,7-dioate isomerase (HHDDI_1)
   2-Hydroxyhepta-2-4-dienedioate <-> 2-Oxohept-3-ene-1,7-dioate  (cytosol)

13. HOPNTAL3, EC 4.1.3.39
   4-Hydroxy-2-oxopentanoate -> Acetaldehyde + Pyruvate  (cytosol)
   Genes: WP_072814358.1

14. Acetohydroxy acid isomeroreductase (KARA1i), EC 1.1.1.86
   (S)-2-Acetolactate + H+ + Nicotinamide adenine dinucleotide phosphate - reduced -> (R)-2,3-Dihydroxy-3-methylbutanoate + Nicotinamide adenine dinucleotide phosphate  (cytosol)
   Genes: WP_072812635.1

15. 3-ketoacyl-CoA thiolase (KAT2), EC 2.3.1.9
   3-Oxohexanoyl-CoA + Coenzyme A -> Acetyl-CoA + Butanoyl-CoA  (cytosol)
   Genes: WP_072809210.1 or WP_072811832.1 or WP_072815561.1

16. 3-ketoacyl-CoA thiolase (KAT3), EC 2.3.1.9
   3-Oxooctanoyl-CoA + Coenzyme A -> Acetyl-CoA + Hexanoyl-CoA (n-C6:0CoA)  (cytosol)
   Genes: WP_072809210.1 or WP_072811832.1 or WP_072815561.1

17. 3-ketoacyl-CoA thiolase (KAT4), EC 2.3.1.9
   3-Oxodecanoyl-CoA + Coenzyme A -> Acetyl-CoA + Octanoyl-CoA (n-C8:0CoA)  (cytosol)
   Genes: WP_072809210.1 or WP_072811832.1 or WP_072815561.1

18. 3-ketoacyl-CoA thiolase (KAT5), EC 2.3.1.9
   3-Oxododecanoyl-CoA + Coenzyme A -> Acetyl-CoA + Decanoyl-CoA (n-C10:0CoA)  (cytosol)
   Genes: WP_072809210.1 or WP_072811832.1 or WP_072815561.1

19. 3-ketoacyl-CoA thiolase (KAT6), EC 2.3.1.9
   3-Oxotetradecanoyl-CoA + Coenzyme A -> Acetyl-CoA + Dodecanoyl-CoA (n-C12:0CoA)  (cytosol)
   Genes: WP_072809210.1 or WP_072811832.1 or WP_072815561.1

20. 3-ketoacyl-CoA thiolase (KAT7), EC 2.3.1.9
   3-Oxohexadecanoyl-CoA + Coenzyme A -> Acetyl-CoA + Tetradecanoyl-CoA (n-C14:0CoA)  (cytosol)
   Genes: WP_072809210.1 or WP_072811832.1 or WP_072815561.1

21. Nicotinate phosphoribosyltransferase (NCTPPRT)
   Nicotinate D-ribonucleotide + Diphosphate <-> H+ + Nicotinate + 5-Phospho-alpha-D-ribose 1-diphosphate  (cytosol)
   Genes: WP_072813234.1

22. Phosphoglycerate mutase (PGM_1), EC 5.4.2.12
   3-Phospho-D-glycerate <-> D-Glycerate 2-phosphate  (cytosol)
   Genes: WP_072812674.1

23. PPGKr, EC 3.1.3.9
   D-Glucose 6-phosphate + H2O -> D-Glucose + Phosphate  (cytosol)
   Genes: WP_072815466.1

Genes: WP_072814021.1, WP_072814085.1, WP_072815387.1, WP_072812119.1, WP_072808817.1, WP_072811415.1, WP_072814176.1, WP_072808217.1, WP_072814106.1, WP_072814358.1, WP_072812635.1, WP_072809210.1, WP_072811832.1, WP_072815561.1, WP_072813234.1, WP_072812674.1, WP_072815466.1